5-phospho-alpha-D-ribose 1-diphosphate biosynthesis in Galactobacter caseinivorans

Class: Metabolic intermediate biosynthesis. Proteins placed by automatic annotation (unreviewed entries).

Sub-pathway: 5-phospho-alpha-D-ribose 1-diphosphate from D-ribose 5-phosphate (route I)
Step 1 of 1: ribose-phosphate diphosphokinase (EC 2.7.6.1). Genes: prs (DWQ67_05990, A0A496PJH6)
  D-ribose 5-phosphate + ATP = 5-phospho-alpha-D-ribose 1-diphosphate + AMP + H(+) [RHEA:15609]
